Basal transcription factors - Aquarana catesbeiana (American bullfrog)
KEGG pathway acat03022
Organism: Aquarana catesbeiana (American bullfrog) (Eukaryotes > Animals > Amphibians > Anura)
The steps and any description are KEGG's general ones. This genome's genes are matched to them by orthology.
Class: Genetic Information Processing > Transcription

Genes:
- CDK7 (141134084): cyclin-dependent kinase 7 [K02202; EC 2.7.11.22, 2.7.11.23]
- TBPL2 (141116533): transcription initiation factor TFIID TATA-box-binding protein [K03120]
- TBPL1 (141140296): transcription initiation factor TFIID TATA-box-binding protein [K03120]
- TBP (141140626): transcription initiation factor TFIID TATA-box-binding protein [K03120]
- GTF2I (141128007): transcription initiation factor TFII-I [K03121]
- GTF2A2 (141131522): transcription initiation factor TFIIA small subunit [K03123]
- GTF2B (141103511): transcription initiation factor TFIIB [K03124]
- 141108849: transcription initiation factor TFIID subunit 1 [K03125; EC 2.3.1.48, 2.7.11.1]
- TAF12 (141128737): transcription initiation factor TFIID subunit 12 [K03126]
- TAF2 (141145461): transcription initiation factor TFIID subunit 2 [K03128]
- TAF4 (141114068): transcription initiation factor TFIID subunit 4 [K03129]
- TAF4B (141145125): transcription initiation factor TFIID subunit 4 [K03129]
- TAF5 (141105913): transcription initiation factor TFIID subunit 5 [K03130]
- TAF5L (141140402): transcription initiation factor TFIID subunit 5 [K03130]
- TAF6L (141112464): transcription initiation factor TFIID subunit 6 [K03131]
- TAF6 (141133473): transcription initiation factor TFIID subunit 6 [K03131]
- 141108777: transcription initiation factor TFIID subunit 7 [K03132]
- TAF11 (141128621): transcription initiation factor TFIID subunit 11 [K03135]
- 141124149: transcription initiation factor TFIIE subunit alpha [K03136]
- GTF2E1 (141129461): transcription initiation factor TFIIE subunit alpha [K03136]
- GTF2E2 (141106740): transcription initiation factor TFIIE subunit beta [K03137]
- GTF2F1 (141133388): transcription initiation factor TFIIF subunit alpha [K03138]
- GTF2F2 (141127572): transcription initiation factor TFIIF subunit beta [K03139; EC 5.6.2.-]
- GTF2H1 (141111906): transcription initiation factor TFIIH subunit 1 [K03141]
- 141135314: transcription initiation factor TFIIH subunit 2 [K03142]
- GTF2H3 (141140165): transcription initiation factor TFIIH subunit 3 [K03143]
- GTF2H4 (141127339): transcription initiation factor TFIIH subunit 4 [K03144]
- CCNH (141135925): cyclin H [K06634]
- MNAT1 (141117591): CDK-activating kinase assembly factor MAT1 [K10842]
- 141148256: CDK-activating kinase assembly factor MAT1 [K10842]
- ERCC3 (141147239): DNA excision repair protein ERCC-3 [K10843; EC 5.6.2.4]
- ERCC2 (141107374): DNA excision repair protein ERCC-2 [K10844; EC 5.6.2.3]
- GTF2H5 (141140563): TFIIH basal transcription factor complex TTD-A subunit [K10845]
- TAF8 (141128576): transcription initiation factor TFIID subunit 8 [K14649]
- TAF3 (141131786): transcription initiation factor TFIID subunit 3 [K14650]
- TAF15 (141128124): transcription initiation factor TFIID subunit 15 [K14651]
